Organism: Liquorilactobacillus capillatus DSM 19910. Proteins placed by automatic annotation (unreviewed entries).

Sub-pathway: XMP from IMP
Step 1 of 1: IMP dehydrogenase (EC 1.1.1.205). Genes: guaB (FC81_GL001700, A0A0R1MA60)
  IMP + NAD(+) + H2O = XMP + NADH + H(+) [RHEA:11708]

Pathway: XMP biosynthesis via de novo pathway (purine metabolism) in Liquorilactobacillus capillatus DSM 19910.
